Predicted complex GALM-MB-USP38
Organism: Homo sapiens
Complex Portal accession: CPX-19266

Components:
MB (Myoglobin, UniProt P02144)
USP38 (Ubiquitin carboxyl-terminal hydrolase 38, UniProt Q8NB14)
GALM (Galactose mutarotase, UniProt Q96C23)

hu.MAP: huMAP3_07016.1
Evidence: machine learning method evidence used in automatic assertion (ECO:0008004)